Target: Stac
Organism: Mus musculus (translated from human by orthology)
Evidence: text mining, prediction, high-throughput screens or automatic expansion of pathway diagrams; not curated as such by hand
Identifier: P97306
Protein name: SH3 and cysteine-rich domain-containing protein

Text-mined or predicted regulation:
- Transcription factors without a cited paper, each regulates transcription of Stac: Bmal1, Hif1a, Hoxb13, Pax6 [ReMap, DoRothEA confidence D]; Cebpa, Ctcf, Egr1, Fos, Gata2, Stat1 [PAZAR, DoRothEA confidence D]; Esr1 [ARACNe-GTEx, PAZAR, DoRothEA confidence D]